Ribosome - Metamycoplasma equirhinis
KEGG pathway meqr03010
Organism: Metamycoplasma equirhinis (Prokaryotes > Bacteria > Mycoplasmatota > Metamycoplasma)
Projected from a reference pathway through KEGG orthologs, so not all of it need apply to this organism.
Class: Genetic Information Processing > Translation

Genes:
- JPM7_r0010: 16S ribosomal RNA [K01977]
- JPM7_r0030: 16S ribosomal RNA [K01977]
- JPM7_r0070: 16S ribosomal RNA [K01977]
- JPM7_r0050: 5S ribosomal RNA [K01985]
- rpsB (JPM7_5630): 30S ribosomal protein S2 [K02967]
- rpsC (JPM7_1730): 30S ribosomal protein S3 [K02982]
- rpsD (JPM7_1360): 30S ribosomal protein S4 [K02986]
- JPM7_1840: hypothetical protein [K02988]
- JPM7_3960: hypothetical protein [K02990]
- rpsG (JPM7_2580): 30S ribosomal protein S7 [K02992]
- rpsH (JPM7_1810): 30S ribosomal protein S8 [K02994]
- rpsI (JPM7_2960): 30S ribosomal protein S9 [K02996]
- rpsJ (JPM7_1660): 30S ribosomal protein S10 [K02946]
- rpsK (JPM7_1920): 30S ribosomal protein S11 [K02948]
- rpsL (JPM7_2570): 30S ribosomal protein S12 [K02950]
- rpsM (JPM7_1910): 30S ribosomal protein S13 [K02952]
- rpsN1 (JPM7_1800): 30S ribosomal protein S14 [K02954]
- rpsO (JPM7_2990): 30S ribosomal protein S15 [K02956]
- rpsP (JPM7_4480): 30S ribosomal protein S16 [K02959]
- rpsQ (JPM7_1760): 30S ribosomal protein S17 [K02961]
- JPM7_3940: hypothetical protein [K02963]
- rpsS (JPM7_1710): 30S ribosomal protein S19 [K02965]
- rpsT (JPM7_4140): 30S ribosomal protein S20 [K02968]
- rplA (JPM7_4350): 50S ribosomal protein L1 [K02863]
- rplB (JPM7_1700): 50S ribosomal protein L2 [K02886]
- rplC (JPM7_1670): 50S ribosomal protein L3 [K02906]
- JPM7_1680: hypothetical protein [K02926]
- rplE (JPM7_1790): 50S ribosomal protein L5 [K02931]
- rplF (JPM7_1820): 50S ribosomal protein L6 [K02933]
- rplI (JPM7_5080): 50S ribosomal protein L9 [K02939]
- rplJ (JPM7_2610): 50S ribosomal protein L10 [K02864]
- rplK (JPM7_4360): 50S ribosomal protein L11 [K02867]
- JPM7_2620: hypothetical protein [K02935]
- rplM (JPM7_2950): 50S ribosomal protein L13 [K02871]
- rplN (JPM7_1770): 50S ribosomal protein L14 [K02874]
- rplO (JPM7_1850): 50S ribosomal protein L15 [K02876]
- rplP (JPM7_1740): 50S ribosomal protein L16 [K02878]
- rplQ (JPM7_1940): 50S ribosomal protein L17 [K02879]
- rplR (JPM7_1830): 50S ribosomal protein L18 [K02881]
- rplS (JPM7_4460): 50S ribosomal protein L19 [K02884]
- rplT (JPM7_3780): 50S ribosomal protein L20 [K02887]
- rplU (JPM7_2650): 50S ribosomal protein L21 [K02888]
- rplV (JPM7_1720): 50S ribosomal protein L22 [K02890]
- JPM7_1690: hypothetical protein [K02892]
- JPM7_1780: hypothetical protein [K02895]
- rpmA (JPM7_2660): 50S ribosomal protein L27 [K02899]
- rpmB (JPM7_0040): 50S ribosomal protein L28 [K02902]
- rpmC (JPM7_1750): 50S ribosomal protein L29 [K02904]
- rpmE (JPM7_1630): 50S ribosomal protein L31 [K02909]
- rpmF (JPM7_1950): 50S ribosomal protein L32 [K02911]
- rpmG2 (JPM7_3100): 50S ribosomal protein L33 2 [K02913]
- rpmH (JPM7_5940): 50S ribosomal protein L34 [K02914]
- rpmI (JPM7_3790): 50S ribosomal protein L35 [K02916]
- rpmJ (JPM7_1900): 50S ribosomal protein L36 [K02919]
